Cell division > plastid division > plastidic peptidoglycan system > GlcNAc:UDP-N-acetylmuramic acid pentapeptide-PP-undecaprenol formation > enzyme MurG
Marchantia polymorpha, MapMan bin assignment (MapMan store resource 538)

Identifier: 13.5.5.3.2
Parent bin: Cell division > plastid division > plastidic peptidoglycan system > GlcNAc:UDP-N-acetylmuramic acid pentapeptide-PP-undecaprenol formation

Genes assigned to this bin (2):
- mapoly0014s0012
- mapoly0014s0018
